Organism: Malus domestica. PlantSEED functional roles with their genes and reactions; genes were assigned by protein similarity to curated Arabidopsis enzymes.

ATP-citrate (pro-S-)-lyase, subunit 1 (EC 2.3.3.8)
  genes: MDP0000120718, MDP0000232325, MDP0000931334, MDP0000240828, MDP0000182082
  ATP + CoA + Citrate <=> ADP + Phosphate + Acetyl-CoA + Oxaloacetate
ATP-citrate (pro-S-)-lyase, subunit 2 (EC 2.3.3.8)
  genes: MDP0000205540, MDP0000814329
  ATP + CoA + Citrate <=> ADP + Phosphate + Acetyl-CoA + Oxaloacetate
Dihydrolipoamide acetyltransferase component of pyruvate dehydrogenase complex (EC 2.3.1.12)
  genes: MDP0000150127, MDP0000254206, MDP0000179082, MDP0000163164, MDP0000727725, MDP0000682401, MDP0000293044, MDP0000119068, MDP0000258914, MDP0000150877, MDP0000311469
  NAD + CoA + Pyruvate <=> NADH + CO2 + Acetyl-CoA
Dihydrolipoamide dehydrogenase of pyruvate dehydrogenase complex (EC 1.8.1.4)
  genes: MDP0000231799, MDP0000656178
  NAD + CoA + Pyruvate <=> NADH + CO2 + Acetyl-CoA
Pyruvate dehydrogenase E1 component alpha subunit (EC 1.2.4.1)
  genes: MDP0000871016, MDP0000139720, MDP0000134947, MDP0000192364, MDP0000409645
  NAD + CoA + Pyruvate <=> NADH + CO2 + Acetyl-CoA
Pyruvate dehydrogenase E1 component beta subunit (EC 1.2.4.1)
  genes: MDP0000171169, MDP0000146411, MDP0000769597, MDP0000252036
  NAD + CoA + Pyruvate <=> NADH + CO2 + Acetyl-CoA
Acetyl-coenzyme A synthetase (EC 6.2.1.1)
  genes: MDP0000179711, MDP0000177061, MDP0000303056
  ATP + CoA + Acetate <=> PPi + AMP + Acetyl-CoA
L-lactate dehydrogenase (EC 1.1.1.27)
  genes: MDP0000143956, MDP0000214930
  NAD + L-Lactate <=> NADH + Pyruvate + H+
Pyruvate decarboxylase (EC 4.1.1.1)
  genes: MDP0000923210, MDP0000800945, MDP0000217005, MDP0000571255, MDP0000181169, MDP0000750040, MDP0000840772, MDP0000287416, MDP0000163490, MDP0000223243, MDP0000762567, MDP0000750456, MDP0000138249, MDP0000164023, MDP0000492845, MDP0000132794, MDP0000115697
  Pyruvate + H+ => CO2 + Acetaldehyde
Aldehyde dehydrogenase (EC 1.2.1.3)
  genes: MDP0000159395, MDP0000158486, MDP0000221713, MDP0000140980, MDP0000859857, MDP0000834156, MDP0000213640, MDP0000790166, MDP0000211987, MDP0000166143, MDP0000308856, MDP0000260947, MDP0000297821, MDP0000258979, MDP0000307809, MDP0000419420, MDP0000406860, MDP0000531301
  H2O + NAD + Acetaldehyde => NADH + Acetate + 2 H+
Alcohol dehydrogenase (EC 1.1.1.1)
  genes: MDP0000448602, MDP0000258343, MDP0000858930, MDP0000304244, MDP0000222499, MDP0000283710, MDP0000272295, MDP0000804949, MDP0000123993, MDP0000724012, MDP0000181490, MDP0000162456, MDP0000720815, MDP0000466109, MDP0000164361, MDP0000641001, MDP0000226540, MDP0000737403, MDP0000660991, MDP0000216707, MDP0000185471, MDP0000910818, MDP0000195859, MDP0000156569, MDP0000888328, MDP0000149541, MDP0000274423, MDP0000037251, MDP0000609114, MDP0000272102, MDP0000077353, MDP0000171905, MDP0000131377, MDP0000545249, MDP0000045577, MDP0000256280, MDP0000610348, MDP0000272901, MDP0000284942, MDP0000491737, MDP0000677354, MDP0000296410, MDP0000276665, MDP0000594290, MDP0000186461, MDP0000680997, MDP0000205376
  NAD + Ethanol <=> NADH + H+ + Acetaldehyde
Acetolactate synthase large subunit (EC 2.2.1.6)
  genes: MDP0000621545, MDP0000715451
  2 Pyruvate + H+ => CO2 + (S)-2-Acetolactate
  Pyruvate + H+ + 2-Oxobutyrate => CO2 + 2-Aceto-2-hydroxybutanoate
Acetolactate synthase small subunit (EC 2.2.1.6)
  genes: MDP0000701398, MDP0000309227, MDP0000295777, MDP0000297875, MDP0000291574, MDP0000159273, MDP0000192120, MDP0000647255
  2 Pyruvate + H+ => CO2 + (S)-2-Acetolactate
  Pyruvate + H+ + 2-Oxobutyrate => CO2 + 2-Aceto-2-hydroxybutanoate

PlantSEED subsystem: Acetyl-CoA biosynthesis.
Class: Central Carbon
MetaCyc pathways covered: acetyl-CoA biosynthesis III (from citrate); pyruvate fermentation to lactate; pyruvate fermentation to ethanol II